Thymidylate biosynthesis in Constantimarinum furrinae ALE3EI

Genome GCF_014295415.1 (Bacteroidota); 2 of 7 orthologous groups present.

- Dut, dUTP pyrophosphatase (dUTPase) (COG0756; EC 3.6.1.23): ALE3EI_RS04420 (WP_186991233.1, 144 aa)
- ThyA, Thymidylate synthase (COG0207; EC 2.1.1.45): ALE3EI_RS06755 (WP_186992196.1, 274 aa)
Not found in this genome: NrdD (COG1328), Dcd (COG0717), Dut2 (COG4508), ThyX (COG1351), Tmk (COG0125)
